A KEGG organism pathway
Organism: Candidatus Vallotiella hemipterorum (Prokaryotes > Bacteria > Betaproteobacteria > Vallotiella)
Derived from the reference map by orthology, which does not show that the pathway is active here.

[Genes]
MYVALT_G_02810: Probable periplasmic serine endoprotease DegP-like [K04771; EC 3.4.21.107]
cydA (MYVALT_G_01020): Cytochrome bd ubiquinol oxidase subunit 1 [K00425; EC 7.1.1.7]
cydB (MYVALT_G_01010): Cytochrome bd-I ubiquinol oxidase subunit 2 [K00426; EC 7.1.1.7]
cydX (MYVALT_G_01000): Cytochrome bd ubiquinol oxidase subunit X [K00424; EC 7.1.1.7]
slr0328 (MYVALT_F_02310): Putative low molecular weight protein-tyrosine-phosphatase slr0328 [K25307; EC 3.1.3.48]

The pathway described above: Two-component system - Candidatus Vallotiella hemipterorum
KEGG pathway vtr02020
Class: Environmental Information Processing > Signal transduction
